# Multi-process regulation > Programmed Cell Death (PCD) system

Organism: Lotus japonicus
Source: MapMan bin assignment (MapMan store resource 543)

Multi-process regulation > Programmed Cell Death (PCD) system > regulatory protein (LSD/LOL) (5):
lotjagi2g1v0415300, lotjagi4g1v0188000, lotjagi4g1v0055900, lotjagi4g1v0390200, lotjagi6g1v0213800

Multi-process regulation > Programmed Cell Death (PCD) system > regulatory protein (NSL1) (1):
- lotjagi4g1v0059700

Multi-process regulation > Programmed Cell Death (PCD) system > vacuole-mediated cell death (12):
- lotjagi3g1v0034100
- lotjagi1g1v0616200
- lotjagi1g1v0569300
- lotjagi6g1v0352200
- lotjagi1g1v0653700_lc
- lotjagi1g1v0365800
- lotjagi1g1v0616600
- lotjagi4g1v0035500
- lotjagi1g1v0597100
- lotjagi4g1v0209700
- lotjagi4g1v0035600
- lotjagi5g1v0040100

Multi-process regulation > Programmed Cell Death (PCD) system > co-regulatory protein (GILP) (1):
lotjagi1g1v0441100

Multi-process regulation > Programmed Cell Death (PCD) system > suppressor (BI-1) (2):
- lotjagi2g1v0419700
- lotjagi4g1v0196700

Multi-process regulation > Programmed Cell Death (PCD) system > suppressor (BON) (2):
lotjagi1g1v0776600 lotjagi4g1v0422300

Multi-process regulation > Programmed Cell Death (PCD) system > co-suppressor (BAP) (5):
lotjagi1g1v0467400 lotjagi1g1v0467500 lotjagi3g1v0377200 lotjagi3g1v0377300 lotjagi3g1v0378200

Multi-process regulation > Programmed Cell Death (PCD) system > regulatory protein (PDCD5) (1):
- lotjagi4g1v0025700

Multi-process regulation > Programmed Cell Death (PCD) system > CPR5-CKI signalling pathway (2):
- lotjagi1g1v0310400
- lotjagi3g1v0483300_lc

Multi-process regulation > Programmed Cell Death (PCD) system > regulatory protein (ILP) (3):
lotjagi3g1v0142800, lotjagi4g1v0262300, lotjagi4g1v0361800

Multi-process regulation > Programmed Cell Death (PCD) system > regulatory protein (CAD1) (2):
lotjagi3g1v0152200, lotjagi6g1v0316400

Identifier: 27.2
Parent bin: Multi-process regulation
Child terms with annotated genes: Multi-process regulation > Programmed Cell Death (PCD) system > regulatory protein (LSD/LOL) (5); Multi-process regulation > Programmed Cell Death (PCD) system > regulatory protein (NSL1) (1); Multi-process regulation > Programmed Cell Death (PCD) system > vacuole-mediated cell death (12); Multi-process regulation > Programmed Cell Death (PCD) system > co-regulatory protein (GILP) (1); Multi-process regulation > Programmed Cell Death (PCD) system > suppressor (BI-1) (2); Multi-process regulation > Programmed Cell Death (PCD) system > suppressor (BON) (2); Multi-process regulation > Programmed Cell Death (PCD) system > co-suppressor (BAP) (5); Multi-process regulation > Programmed Cell Death (PCD) system > regulatory protein (PDCD5) (1); Multi-process regulation > Programmed Cell Death (PCD) system > CPR5-CKI signalling pathway (2); Multi-process regulation > Programmed Cell Death (PCD) system > regulatory protein (ILP) (3); Multi-process regulation > Programmed Cell Death (PCD) system > regulatory protein (CAD1) (2)
